# Sulfur relay system - Nitratireductor mangrovi
KEGG pathway niy04122
Organism: Nitratireductor mangrovi (Prokaryotes > Bacteria > Alphaproteobacteria > Nitratireductor)
Derived from the reference map by orthology, which does not show that the pathway is active here.
Class: Genetic Information Processing > Folding, sorting and degradation

Interactions and regulation (reference wiring, genes placed by orthology):
Key: -> activation, -| inhibition, => induced expression, =| repressed expression, --- binding, -+- dissociation, ..> indirect effect, -/- lost interaction, ... state change.
FQ775_10650 [iscS] -> sseA
FQ775_10650 [iscS] -> FQ775_05085 [tusA]
moaD/FQ775_07635 [moaD] --- FQ775_13195 [moeB]
moaD/FQ775_07635 [moaD] -> FQ775_11700 [MOCS2B]
FQ775_10650 [iscS] -> FQ775_13195 [moeB]

Genes:
FQ775_10650: cysteine desulfurase [K04487; EC 2.8.1.7]
sseA (FQ775_04430): 3-mercaptopyruvate sulfurtransferase [K01011; EC 2.8.1.1, 2.8.1.2]
FQ775_05085: sulfurtransferase TusA family protein [K04085; EC 2.8.1.-]
mnmA (FQ775_09735): tRNA 2-thiouridine(34) synthase MnmA [K00566; EC 2.8.1.13]
FQ775_11700: molybdenum cofactor biosynthesis protein MoaE [K03635; EC 2.8.1.12]
moaA (FQ775_04910): GTP 3',8-cyclase MoaA [K03639; EC 4.1.99.22]
FQ775_07635: MoaD/ThiS family protein [K03636]
moaD (FQ775_11705): molybdopterin converting factor subunit 1 [K03636]
FQ775_13195: molybdopterin-synthase adenylyltransferase MoeB [K21029; EC 2.7.7.80]
moaC (FQ775_19945): cyclic pyranopterin monophosphate synthase MoaC [K03637; EC 4.6.1.17]
moaB (FQ775_08735): molybdenum cofactor biosynthesis protein [K03638; EC 2.7.7.75]
